Pathway: Pyrimidine metabolism - Candidatus Gromoviella agglomerans
KEGG pathway gagg00240
Organism: Candidatus Gromoviella agglomerans (Prokaryotes > Bacteria > Alphaproteobacteria > Gromoviella)
Genes are placed on KEGG's reference pathway by orthology. The organism may not use every step.
Class: Metabolism > Nucleotide metabolism

Deoxyribonucleotide biosynthesis, ADP/GDP/CDP/UDP => dATP/dGTP/dCTP/dUTP (module M00053, complete in this genome)
Step 1: ADP => dADP. dADP + Thioredoxin disulfide + H2O <=> Thioredoxin + ADP (R02017, EC 1.17.4.1). Catalysed by ribonucleoside-diphosphate reductase alpha chain: Gromo_00278; ribonucleoside-diphosphate reductase beta chain: Gromo_00267.
Step 2: dADP => dATP. ATP + dADP <=> ADP + dATP (R01137, EC 2.7.4.6). Catalysed by nucleoside-diphosphate kinase: Gromo_00436.
Step 3: New starting compound: GDP => dGDP. dGDP + Thioredoxin disulfide + H2O <=> GDP + Thioredoxin (R02019, EC 1.17.4.1). Catalysed by ribonucleoside-diphosphate reductase alpha chain: Gromo_00278; ribonucleoside-diphosphate reductase beta chain: Gromo_00267.
Step 4: dGDP => dGTP. ATP + dGDP <=> ADP + dGTP (R01857, EC 2.7.4.6). Catalysed by nucleoside-diphosphate kinase: Gromo_00436.
Step 5: New starting compound: CDP => dCDP. dCDP + Thioredoxin disulfide + H2O <=> Thioredoxin + CDP (R02024, EC 1.17.4.1). Catalysed by ribonucleoside-diphosphate reductase alpha chain: Gromo_00278; ribonucleoside-diphosphate reductase beta chain: Gromo_00267.
Step 6: dCDP <=> dCTP. ATP + dCDP <=> ADP + dCTP (R02326, EC 2.7.4.6). Catalysed by nucleoside-diphosphate kinase: Gromo_00436.
Step 7: New starting compound: UDP => dUDP. dUDP + Thioredoxin disulfide + H2O <=> Thioredoxin + UDP (R02018, EC 1.17.4.1). Catalysed by ribonucleoside-diphosphate reductase alpha chain: Gromo_00278; ribonucleoside-diphosphate reductase beta chain: Gromo_00267.
Step 8: dUDP <=> dUTP. ATP + dUDP <=> ADP + dUTP (R02331, EC 2.7.4.6). Catalysed by nucleoside-diphosphate kinase: Gromo_00436.

Pyrimidine deoxyribonucleotide biosynthesis, UDP => dTTP (module M00938, partly present)
Step 1: UDP => dUDP. Reaction R02018 (Gromo_00278, Gromo_00267), as in step 7 of module M00053.
Step 2: dUDP <=> dUTP. Reaction R02331 (Gromo_00436), as in step 8 of module M00053.
Step 3: dUTP => dUMP. dUTP + H2O <=> dUMP + Diphosphate (R02100, EC 3.6.1.23). Catalysed by dUTP diphosphatase: Gromo_00059.
Step 4: dUMP => dTMP. Reaction R02101 or R06613. No gene is listed for this step.
Step 5: dTMP => dTDP. Reaction R02094. No gene is listed for this step.
Step 6: dTDP <=> dTTP. ATP + dTDP <=> ADP + dTTP (R02093, EC 2.7.4.6). Catalysed by nucleoside-diphosphate kinase: Gromo_00436.

Pyrimidine ribonucleotide biosynthesis, UMP => UDP/UTP,CDP/CTP (module M00052, partly present)
Step 1: UMP <=> UDP. ATP + UMP <=> ADP + UDP (R00158, EC 2.7.4.22). Catalysed by uridylate kinase: Gromo_00370.
Step 2: UDP <=> UTP. ATP + UDP <=> ADP + UTP (R00156, EC 2.7.4.6). Catalysed by nucleoside-diphosphate kinase: Gromo_00436.
Step 3: UTP => CTP. Reaction R00571 or R00573. No gene is listed for this step.
Step 4: CTP <=> CDP. ATP + CDP <=> ADP + CTP (R00570, EC 2.7.4.6). Catalysed by nucleoside-diphosphate kinase: Gromo_00436.

Further reactions
* dTTP => dTMP. dTTP + H2O <=> dTMP + Diphosphate (R11323, EC 3.6.1.-). Catalysed by nucleoside triphosphate pyrophosphatase: Gromo_00067.
* UTP => UMP. UTP + H2O <=> UMP + Diphosphate (R00662, EC 3.6.1.-). Catalysed by nucleoside triphosphate pyrophosphatase: Gromo_00067.
* CTP => CMP. CTP + H2O <=> CMP + Diphosphate (R00515, EC 3.6.1.-). Catalysed by nucleoside triphosphate pyrophosphatase: Gromo_00067.
* 2'-Deoxy-5-hydroxymethylcytidine-5'-diphosphate => 2'-Deoxy-5-hydroxymethylcytidine-5'-triphosphate. 2'-Deoxy-5-hydroxymethylcytidine-5'-diphosphate + ATP <=> 2'-Deoxy-5-hydroxymethylcytidine-5'-triphosphate + ADP (R00139, EC 2.7.4.6). Catalysed by nucleoside-diphosphate kinase: Gromo_00436.

Modules complete in this genome
* Deoxyribonucleotide biosynthesis, ADP/GDP/CDP/UDP => dATP/dGTP/dCTP/dUTP (M00053)
